ABC transporters - Parvimonas parva
KEGG pathway ppag02010
Organism: Parvimonas parva (Prokaryotes > Bacteria > other Bacillota > Parvimonas)
Derived from the reference map by orthology, which does not show that the pathway is active here.
Only part of this genome's gene assignments is listed here.
Class: Environmental Information Processing > Membrane transport

Interactions and regulation (reference wiring, genes placed by orthology)
  Orthophosphate is linked to the complex of pstA + pstC (relation type not given).
  Orthophosphoric monoester is linked to the complex of phnC + phnE_1/phnE_2 (relation type not given).
  Fe3+ is linked to GAI15033_12580 [afuA] (relation type not given).
  Molybdate is linked to modA (relation type not given).
  Adenosine/Inosine/Uridine is linked to the complex of GAI15033_08020 [bmpA] + GAI15033_08370 [nupB] (relation type not given).
  Biotin is linked to GAI15033_10820 [ecfA2] (relation type not given).

Genes
  GAI15033_12580: ABC transporter substrate-binding protein [K02012]
  modA (GAI15033_00180): molybdate transport system substrate-binding protein [K02020]
  pstC (GAI15033_05350): phosphate transport system permease protein [K02037]
  pstA (GAI15033_05360): phosphate transport system permease protein [K02038]
  phnC (GAI15033_04780): phosphonate transport system ATP-binding protein [K02041; EC 7.3.2.2]
  phnE_1 (GAI15033_04790): phosphonate transport system permease protein [K02042]
  phnE_2 (GAI15033_04800): phosphonate transport system permease protein [K02042]
  GAI15033_08020: BMP family ABC transporter substrate-binding protein [K07335]
  ftsX (GAI15033_10080): cell division transport system permease protein [K09811]
  ftsE (GAI15033_10090): cell division transport system ATP-binding protein [K09812]
  GAI15033_10820: energy-coupling factor transporter ATPase [K16787; EC 7.-.-.-]
  GAI15033_08370: ABC transporter permease [K23535]
